# Tryptophan metabolism - Floricoccus penangensis
KEGG pathway fpen00380
Organism: Floricoccus penangensis (Prokaryotes > Bacteria > Bacilli > Floricoccus)
Genes are placed on KEGG's reference pathway by orthology. The organism may not use every step.
Only part of this genome's gene assignments is listed here.
Class: Metabolism > Amino acid metabolism

[Reactions]
Indole-3-acetaldehyde => Indole-3-acetate. Indole-3-acetaldehyde + NAD+ + H2O <=> Indole-3-acetate + NADH + H+ (R02678, EC 1.2.1.3). Catalysed by aldehyde dehydrogenase (NAD+): KIW23_05055.
(Indol-3-yl)acetamide => Indole-3-acetate. (Indol-3-yl)acetamide + H2O <=> Indole-3-acetate + Ammonia (R03096, EC 3.5.1.4). Catalysed by amidase: KIW23_06215.
2-Oxoadipate => Glutaryl-CoA. 2-Oxoadipate + CoA + NAD+ <=> Glutaryl-CoA + CO2 + NADH + H+ (R01933, EC 1.2.1.-). Catalysed by dihydrolipoyl dehydrogenase: lpdA (KIW23_09465).
Acetoacetyl-CoA => Acetyl-CoA. 2 Acetyl-CoA <=> CoA + Acetoacetyl-CoA (R00238, EC 2.3.1.9). Catalysed by acetyl-CoA C-acetyltransferase: KIW23_08360.
5-Hydroxyindoleacetaldehyde => 5-Hydroxyindoleacetate. 5-Hydroxyindoleacetaldehyde + NAD+ + H2O <=> 5-Hydroxyindoleacetate + H+ + NADH (R04903, EC 1.2.1.3). Catalysed by aldehyde dehydrogenase (NAD+): KIW23_05055.
